Streptomycin biosynthesis in unclassified Ruminococcaceae (metagenomic species pangenome msp_1644)
Subsystem of Gut microbiome atlas model msp_1644, a genome-scale metabolic model of unclassified Ruminococcaceae (metagenomic species pangenome msp_1644). It holds 3 reactions.
The model file names no subsystems; reactions are grouped by the subsystem or pathway that their identifiers have in BiGG, VMH, KEGG or MetaCyc, so a group may be only a fragment of its pathway.

1. ATP:D-glucose 6-phosphotransferase (rxn00216), EC 2.7.1.1, 2.7.1.2
   ATP + D-Glucose → ADP + D-glucose-6-phosphate  (cytosol)

2. 1D-myo-Inositol 3-phosphate phosphahydrolase (rxn00883), EC 3.1.3.25
   H2O + Inositol 3-phosphate → Phosphate + H+ + L-Inositol  (cytosol)

3. dTDPglucose 4,6-hydro-lyase (rxn01997), EC 4.2.1.46
   dTDPglucose → H2O + dTDP-4-oxo-6-deoxy-D-glucose  (cytosol)